EMBL GEMs Loktanella cinnabarina LL 001: Glycine, serine and threonine metabolism
Organism: Loktanella cinnabarina LL 001
3 reactions and 2 genes.
The model file names no subsystems; reactions are grouped by the subsystem or pathway that their identifiers have in BiGG, VMH, KEGG or MetaCyc, so a group may be only a fragment of its pathway.

1. Betaine-aldehyde dehydrogenase (BETALDHx), EC 1.2.1.8
   Betaine aldehyde + H2O + NAD+ → Glycine betaine + 2 H+ + NADH  (cytosol)
   Genes: WP_021692663.1

2. L-cysteine (CYS), EC 4.2.1.22
   Hydrogen sulfide + L-Serine → L-Cysteine + H2O  (cytosol)
   Genes: WP_021695323.1

3. Glycine-cleavage complex (GCCa), EC 1.4.4.2
   Glycine + H+ + Lipoylprotein → CO2 + S Aminomethyldihydrolipoylprotein  (cytosol)